Secondary metabolism > phenolics > p-coumaroyl-CoA biosynthesis > phenylalanine ammonia lyase activity > substrate adaptor of regulatory SCF ubiquitin ligase (KFB-PAL)
Phyllostachys edulis, MapMan bin assignment (PLAZA 5.0)

Identifier: 9.2.1.1.2
Parent bin: Secondary metabolism > phenolics > p-coumaroyl-CoA biosynthesis > phenylalanine ammonia lyase activity

Genes assigned to this bin (6):
- PH02Gene18986
- PH02Gene21029
- PH02Gene23593
- PH02Gene35924
- PH02Gene39929
- PH02Gene40199
